# Steroid degradation - Cryobacterium arcticum
KEGG pathway cart00984
Organism: Cryobacterium arcticum (Prokaryotes > Bacteria > Actinomycetota > Cryobacterium)
Genes are placed on KEGG's reference pathway by orthology. The organism may not use every step.
Class: Metabolism > Xenobiotics biodegradation and metabolism

Reactions
* 3-[(3aS,4S,5R,7aS)-5-Hydroxy-7a-methyl-1-oxooctahydro-1H-inden-4-yl]-3-oxopropanoyl-CoA => Acetyl-CoA + (3aS,4S,5R,7aS)-5-Hydroxy-7a-methyl-1-oxooctahydro-1H-indene-4-carboxyl-CoA. 3-[(3aS,4S,5R,7aS)-5-Hydroxy-7a-methyl-1-oxooctahydro-1H-inden-4-yl]-3-oxopropanoyl-CoA + CoA <=> (3aS,4S,5R,7aS)-5-Hydroxy-7a-methyl-1-oxooctahydro-1H-indene-4-carboxyl-CoA + Acetyl-CoA (R13479, EC 2.3.1.16). Catalysed by acetyl-CoA acyltransferase: PA27867_0539, PA27867_1908.
* 9-Carboxy-6-methyl-3,7-dioxononanoyl-CoA => Acetyl-CoA + 7-Carboxy-4-methyl-5-oxoheptanoyl-CoA. 9-Carboxy-6-methyl-3,7-dioxononanoyl-CoA + CoA <=> 7-Carboxy-4-methyl-5-oxoheptanoyl-CoA + Acetyl-CoA (R13483, EC 2.3.1.16). Catalysed by acetyl-CoA acyltransferase: PA27867_0539, PA27867_1908.
* 3,24-Dioxocholest-4-en-26-oyl-CoA => Propanoyl-CoA + 3-Oxochol-4-en-24-oyl-CoA. 3,24-Dioxocholest-4-en-26-oyl-CoA + CoA <=> 3-Oxochol-4-en-24-oyl-CoA + Propanoyl-CoA (R13467, EC 2.3.1.16). Catalysed by acetyl-CoA acyltransferase: PA27867_0539, PA27867_1908.
* 3,22-Dioxochol-4-en-24-oyl-CoA => Acetyl-CoA + 3-Oxopregnene-20-carboxyl-CoA. 3,22-Dioxochol-4-en-24-oyl-CoA + CoA <=> 3-Oxopregnene-20-carboxyl-CoA + Acetyl-CoA (R13471, EC 2.3.1.16). Catalysed by acetyl-CoA acyltransferase: PA27867_0539, PA27867_1908.
